A KEGG organism pathway
Organism: Aeromonas rivuli (Prokaryotes > Bacteria > other Gammaproteobacteria > Aeromonas)
The steps and any description are KEGG's general ones. This genome's genes are matched to them by orthology.

## Genes
* mutS (KYK33_03210): DNA mismatch repair protein MutS [K03555]
* mutL (KYK33_16095): DNA mismatch repair endonuclease MutL [K03572]
* mutH (KYK33_17310): DNA mismatch repair endonuclease MutH [K03573]
* uvrD (KYK33_00665): DNA helicase II [K03657; EC 5.6.2.4]
* KYK33_14030: AAA family ATPase [K03657; EC 5.6.2.4]
* sbcB (KYK33_11070): exodeoxyribonuclease I [K01141; EC 3.1.11.1]
* xseA (KYK33_10525): exodeoxyribonuclease VII large subunit [K03601; EC 3.1.11.6]
* xseB (KYK33_05535): exodeoxyribonuclease VII small subunit [K03602; EC 3.1.11.6]
* recJ (KYK33_15840): single-stranded-DNA-specific exonuclease RecJ [K07462; EC 3.1.-.-]
* KYK33_01915: single-stranded DNA-binding protein [K03111]
* dnaE (KYK33_14790): DNA polymerase III subunit alpha [K02337; EC 2.7.7.7]
* dnaN (KYK33_00010): DNA polymerase III subunit beta [K02338; EC 2.7.7.7]
* dnaX (KYK33_10680): DNA polymerase III subunit gamma/tau [K02343; EC 2.7.7.7]
* holA (KYK33_15770): DNA polymerase III subunit delta [K02340; EC 2.7.7.7]
* holB (KYK33_10290): DNA polymerase III subunit delta' [K02341; EC 2.7.7.7]
* dnaQ (KYK33_07680): DNA polymerase III subunit epsilon [K02342; EC 2.7.7.7]
* KYK33_11500: 3'-5' exonuclease [K02342; EC 2.7.7.7]
* KYK33_03295: DNA polymerase III subunit chi [K02339; EC 2.7.7.7]
* KYK33_17050: DNA polymerase III subunit psi [K02344; EC 2.7.7.7]
* ligA (KYK33_14620): NAD-dependent DNA ligase LigA [K01972; EC 6.5.1.2]
* KYK33_15445: Dam family site-specific DNA-(adenine-N6)-methyltransferase [K06223; EC 2.1.1.72]

This pathway is Mismatch repair - Aeromonas rivuli.
KEGG pathway ariv03430
Class: Genetic Information Processing > Replication and repair

DNA mismatch repair (MMR) is a highly conserved biological pathway that plays a key role in maintaining genomic stability. MMR corrects DNA mismatches generated during DNA replication, thereby preventing mutations from becoming permanent in dividing cells. MMR also suppresses homologous recombination and was recently shown to play a role in DNA damage signaling. Defects in MMR are associated with genome-wide instability, predisposition to certain types of cancer including HNPCC, resistance to certain chemotherapeutic agents, and abnormalities in meiosis and sterility in mammalian systems. The Escherichia coli MMR pathway has been extensively studied and is well characterized. In E. coli, the mismatch-activated MutS-MutL-ATP complex licenses MutH to incise the nearest unmethylated GATC sequence. UvrD and an exonuclease generate a gap. This gap is filled by pol III and DNA ligase. The GATC sites are then methylated by Dam. Several human MMR proteins have been identified based on their homology to E. coli MMR proteins. These include human homologs of MutS and MutL. Although E. coli MutS and MutL proteins are homodimers, human MutS and MutL homologs are heterodimers. The role of hemimethylated dGATC sites as a signal for strand discrimination is not conserved from E. coli to human. Human MMR is presumed to be nick-directed in vivo, and is thought to discriminate daughter and template strands using a strand-specific nick.
